# Protein homeostasis > ubiquitin-proteasome system > ubiquitin-fold protein conjugation > Cullin-based ubiquitylation complexes > CUL4-DDB1 E3 ubiquitin ligase complexes > substrate adaptor activities > COP1-SPA substrate adaptor subcomplex

Organism: Chara braunii
Source: MapMan bin assignment (PLAZA 5.0)

Protein homeostasis > ubiquitin-proteasome system > ubiquitin-fold protein conjugation > Cullin-based ubiquitylation complexes > CUL4-DDB1 E3 ubiquitin ligase complexes > substrate adaptor activities > COP1-SPA substrate adaptor subcomplex > component COP1 (1):
CBR_g23784

Protein homeostasis > ubiquitin-proteasome system > ubiquitin-fold protein conjugation > Cullin-based ubiquitylation complexes > CUL4-DDB1 E3 ubiquitin ligase complexes > substrate adaptor activities > COP1-SPA substrate adaptor subcomplex > regulator component SPA (1):
CBR_g51968

Identifier: 19.2.2.8.3.4.4
Parent bin: Protein homeostasis > ubiquitin-proteasome system > ubiquitin-fold protein conjugation > Cullin-based ubiquitylation complexes > CUL4-DDB1 E3 ubiquitin ligase complexes > substrate adaptor activities
Child terms with annotated genes: Protein homeostasis > ubiquitin-proteasome system > ubiquitin-fold protein conjugation > Cullin-based ubiquitylation complexes > CUL4-DDB1 E3 ubiquitin ligase complexes > substrate adaptor activities > COP1-SPA substrate adaptor subcomplex > component COP1 (1); Protein homeostasis > ubiquitin-proteasome system > ubiquitin-fold protein conjugation > Cullin-based ubiquitylation complexes > CUL4-DDB1 E3 ubiquitin ligase complexes > substrate adaptor activities > COP1-SPA substrate adaptor subcomplex > regulator component SPA (1)
